Methane metabolism - Streptomyces chengbuensis
KEGG pathway sche00680
Organism: Streptomyces chengbuensis (Prokaryotes > Bacteria > Actinomycetota > Streptomyces)
The steps and any description are KEGG's general ones. This genome's genes are matched to them by orthology.
Class: Metabolism > Energy metabolism

Methane is metabolized principally by methanotrophs and methanogens in the global carbon cycle. Methanotrophs consume methane as the only source of carbon, while methanogens produce methane as a metabolic byproduct. Methylotrophs, which are microorganisms that can obtain energy for growth by oxidizing one-carbon compounds, such as methanol and methane, are situated between methanotrophs and methanogens. Methanogens can obtain energy for growth by converting a limited number of substrates to methane under anaerobic conditions. Three types of methanogenic pathways are known: CO2 to methane, methanol to methane, and acetate to methane. Methanogens use 2-mercaptoethanesulfonate (CoM; coenzyme M) as the terminal methyl carrier in methanogenesis and have four enzymes for CoM biosynthesis. Coenzyme B-Coenzyme M heterodisulfide reductase (Hdr), requiring for the final reaction steps of methanogenic pathway, is divided into two types: cytoplasmic HdrABC in most methanogens and membrane-bound HdrED in Methanosarcina species. In methanotrophs and methyltrophs methane is oxidized to form formaldehyde, which is at the diverging point for further oxidation to CO2 for energy source and assimilation for biosynthesis. There are three pathways that convert formaldehyde to C2 or C3 compounds: serine pathway, ribulose monophosphate pathway, and xylulose monophosphate pathway. The first two pathways are found in prokaryotes and the third is found in yeast. As a special case of methylotrophs, various amines can be used as carbon sources in trimethylamine metabolism.

Serine biosynthesis, glycerate-3P => serine (module M00020, complete in this genome)
Step 1: 3-Phospho-D-glycerate => 3-Phosphonooxypyruvate. 3-Phospho-D-glycerate + NAD+ <=> 3-Phosphonooxypyruvate + NADH + H+ (R01513, EC 1.1.1.95). Catalysed by D-3-phosphoglycerate dehydrogenase / 2-oxoglutarate reductase: QRN89_10010, serA (QRN89_24655).
Step 2: 3-Phosphonooxypyruvate => O-Phospho-L-serine. O-Phospho-L-serine + 2-Oxoglutarate <=> 3-Phosphonooxypyruvate + L-Glutamate (R04173, EC 2.6.1.52). Catalysed by phosphoserine aminotransferase: serC (QRN89_15580).
Step 3: O-Phospho-L-serine => L-Serine. O-Phospho-L-serine + H2O <=> L-Serine + Orthophosphate (R00582, EC 3.1.3.3). Catalysed by phosphoserine phosphatase: serB (QRN89_07310).

F420 biosynthesis, archaea (module M00378, partly present)
Step 1: 5-Amino-6-(1-D-ribitylamino)uracil => 5-Amino-5-(4-hydroxybenzyl)-6-(D-ribitylimino)-5,6-dihydrouracil. 5-Amino-6-(1-D-ribitylamino)uracil + L-Tyrosine + S-Adenosyl-L-methionine <=> 5-Amino-5-(4-hydroxybenzyl)-6-(D-ribitylimino)-5,6-dihydrouracil + Iminoglycine + L-Methionine + 5'-Deoxyadenosine (R12161, EC 2.5.1.147). Catalysed by FO synthase: QRN89_15025.
Step 2: 5-Amino-5-(4-hydroxybenzyl)-6-(D-ribitylimino)-5,6-dihydrouracil => 7,8-Didemethyl-8-hydroxy-5-deazariboflavin. 5-Amino-5-(4-hydroxybenzyl)-6-(D-ribitylimino)-5,6-dihydrouracil + S-Adenosyl-L-methionine <=> 7,8-Didemethyl-8-hydroxy-5-deazariboflavin + Ammonia + L-Methionine + 5'-Deoxyadenosine (R12162, EC 4.3.1.32). Catalysed by FO synthase: QRN89_15025.
Step 3: New starting compound: (2S)-2-Phospholactate => (2S)-Lactyl-2-diphospho-5'-guanosine. (2S)-2-Phospholactate + GTP <=> (2S)-Lactyl-2-diphospho-5'-guanosine + Diphosphate (R09397, EC 2.7.7.68). Catalysed by 2-phospho-L-lactate/phosphoenolpyruvate guanylyltransferase: cofC (QRN89_24925).
Step 4: (2S)-Lactyl-2-diphospho-5'-guanosine + 7,8-Didemethyl-8-hydroxy-5-deazariboflavin => Coenzyme F420-0. 7,8-Didemethyl-8-hydroxy-5-deazariboflavin + (2S)-Lactyl-2-diphospho-5'-guanosine <=> Coenzyme F420-0 + GMP (R09398, EC 2.7.8.28). Catalysed by LPPG:FO 2-phospho-L-lactate transferase: cofD (QRN89_13690).
Step 5: Coenzyme F420-0 => Coenzyme F420-1. Coenzyme F420-0 + GTP + L-Glutamate <=> Coenzyme F420-1 + GDP + Orthophosphate (R09399, EC 6.3.2.31). Catalysed by dehydro coenzyme F420 reductase / coenzyme F420-0:L-glutamate ligase / coenzyme F420-1:gamma-L-glutamate ligase: QRN89_13695.
Step 6: Coenzyme F420-1 => Coenzyme F420. Coenzyme F420-1 + GTP + L-Glutamate <=> Coenzyme F420 + GDP + Orthophosphate (R09400, EC 6.3.2.34). Catalysed by dehydro coenzyme F420 reductase / coenzyme F420-0:L-glutamate ligase / coenzyme F420-1:gamma-L-glutamate ligase: QRN89_13695.

Formaldehyde assimilation, ribulose monophosphate pathway (module M00345, partly present)
Step 1: D-Ribulose 5-phosphate + Formaldehyde => D-arabino-Hex-3-ulose 6-phosphate. Reaction R05338. No gene is listed for this step.
Step 2: D-arabino-Hex-3-ulose 6-phosphate => D-Fructose 6-phosphate. Reaction R05339. No gene is listed for this step.
Step 3: D-Fructose 6-phosphate => D-Fructose 1,6-bisphosphate. ATP + D-Fructose 6-phosphate <=> ADP + D-Fructose 1,6-bisphosphate (R00756, EC 2.7.1.11). Catalysed by ATP-dependent phosphofructokinase / diphosphate-dependent phosphofructokinase: QRN89_04395, QRN89_08845, QRN89_24195.
Step 4: D-Fructose 1,6-bisphosphate <=> D-Glyceraldehyde 3-phosphate. D-Fructose 1,6-bisphosphate <=> Glycerone phosphate + D-Glyceraldehyde 3-phosphate (R01068, EC 4.1.2.13). Catalysed by fructose-bisphosphate aldolase, class II: QRN89_02815, fbaA (QRN89_18770).

Further reactions
- Glycine => L-Serine. 5,10-Methylenetetrahydrofolate + Glycine + H2O <=> Tetrahydrofolate + L-Serine (R00945, EC 2.1.2.1). Catalysed by glycine hydroxymethyltransferase: glyA (QRN89_03715), glyA (QRN89_21345), glyA (QRN89_23875), glyA (QRN89_24435).
- 2-Phospho-D-glycerate <=> Phosphoenolpyruvate. 2-Phospho-D-glycerate <=> Phosphoenolpyruvate + H2O (R00658, EC 4.2.1.11). Catalysed by enolase 1/2/3: eno (QRN89_14050).
- Phosphoenolpyruvate => Oxaloacetate. Orthophosphate + Oxaloacetate <=> H2O + Phosphoenolpyruvate + CO2 (R00345, EC 4.1.1.31). Catalysed by phosphoenolpyruvate carboxylase: ppc (QRN89_14240).
- Oxaloacetate => (S)-Malate. (S)-Malate + NAD+ <=> Oxaloacetate + NADH + H+ (R00342, EC 1.1.1.37). Catalysed by malate dehydrogenase: QRN89_21280.
- Acetate <=> Acetyl phosphate. ATP + Acetate <=> ADP + Acetyl phosphate (R00315, EC 2.7.2.1). Catalysed by acetate kinase: QRN89_02440, QRN89_24185.
- Acetyl phosphate <=> Acetyl-CoA. Acetyl-CoA + Orthophosphate <=> CoA + Acetyl phosphate (R00230, EC 2.3.1.8). Catalysed by phosphate acetyltransferase: pta (QRN89_24190).
- Acetate <=> Acetyl-CoA. ATP + Acetate + CoA <=> AMP + Diphosphate + Acetyl-CoA (R00235, EC 6.2.1.1). Catalysed by acetyl-CoA synthetase: acsA (QRN89_01215), acs (QRN89_19125), QRN89_27890.
- (2R)-3-Sulfolactate => 3-Sulfopyruvate. (2R)-3-Sulfolactate + NAD+ <=> 3-Sulfopyruvate + NADH + H+ (R07136, EC 1.1.1.37). Catalysed by malate dehydrogenase: QRN89_21280.
- D-Fructose 1,6-bisphosphate => D-Fructose 6-phosphate. D-Fructose 1,6-bisphosphate + H2O <=> D-Fructose 6-phosphate + Orthophosphate (R00762, EC 3.1.3.11). Catalysed by fructose-1,6-bisphosphatase II: glpX (QRN89_22320).
- L-Serine => 5,10-Methylenetetrahydromethanopterin. L-Serine + 5,6,7,8-Tetrahydromethanopterin <=> 5,10-Methylenetetrahydromethanopterin + Glycine + H2O (R09099, EC 2.1.2.1). Catalysed by glycine hydroxymethyltransferase: glyA.
- 2-Phospho-D-glycerate <=> 3-Phospho-D-glycerate (R01518, EC 5.4.2.11). Catalysed by 2,3-bisphosphoglycerate-dependent phosphoglycerate mutase: QRN89_16125.
- Phosphoenolpyruvate => Enolpyruvoyl-2-diphospho-5'-guanosine. Phosphoenolpyruvate + GTP <=> Enolpyruvoyl-2-diphospho-5'-guanosine + Diphosphate (R12646, EC 2.7.7.105). Catalysed by 2-phospho-L-lactate/phosphoenolpyruvate guanylyltransferase: cofC.
- Enolpyruvoyl-2-diphospho-5'-guanosine + 7,8-Didemethyl-8-hydroxy-5-deazariboflavin => Dehydro coenzyme F420-0. Enolpyruvoyl-2-diphospho-5'-guanosine + 7,8-Didemethyl-8-hydroxy-5-deazariboflavin <=> GMP + Dehydro coenzyme F420-0 (R12648, EC 2.7.8.28). Catalysed by LPPG:FO 2-phospho-L-lactate transferase: cofD.
- Dehydro coenzyme F420-0 => Coenzyme F420-0. Coenzyme F420-0 + FMN <=> Dehydro coenzyme F420-0 + Reduced FMN (R12720, EC 1.3.8.17). Catalysed by dehydro coenzyme F420 reductase / coenzyme F420-0:L-glutamate ligase / coenzyme F420-1:gamma-L-glutamate ligase: QRN89_13695.
- Formate => CO2. Formate + NAD+ <=> H+ + CO2 + NADH (R00519, EC 1.17.1.9). Catalysed by formate dehydrogenase major subunit: fdhF (QRN89_03640), fdh (QRN89_34200); formate dehydrogenase iron-sulfur subunit: QRN89_03645, QRN89_34195; formate dehydrogenase subunit delta: QRN89_03635; formate dehydrogenase subunit gamma: QRN89_03650.
- Formaldehyde => Formate. Formaldehyde + NAD+ + H2O <=> Formate + NADH + H+ (R00604, EC 1.2.1.46). Catalysed by glutathione-independent formaldehyde dehydrogenase: QRN89_17210.
- S-(Hydroxymethyl)glutathione => S-Formylglutathione. S-(Hydroxymethyl)glutathione + NAD+ <=> S-Formylglutathione + NADH + H+ (R06983, EC 1.1.1.284). Catalysed by S-(hydroxymethyl)glutathione dehydrogenase / alcohol dehydrogenase: QRN89_06685, QRN89_10155.

Modules complete in this genome
- Serine biosynthesis, glycerate-3P => serine (M00020)
